Organism: Manihot esculenta
Source: MapMan bin assignment (MapMan store resource 540)

Genes assigned to this bin (10):
LOC110606496 LOC110617718 LOC110615192 LOC110603605 LOC110606795 LOC110617327 LOC110599687 LOC110628482 LOC110600163 LOC110624187

MapMan bin: Protein homeostasis > protein quality control > Hsp90 chaperone system > chaperone (Hsp90)
Identifier: 19.1.6.1
Parent bin: Protein homeostasis > protein quality control > Hsp90 chaperone system
